Amino sugar and nucleotide sugar metabolism in Pelotomaculum thermopropionicum (strain DSM 13744 / JCM 10971 / SI)
Subsystem of Path2Models BMID000000141102, a genome-scale metabolic model of Pelotomaculum thermopropionicum (strain DSM 13744 / JCM 10971 / SI). It holds 21 reactions and 19 genes.
The model assigns no subsystems; reactions are grouped by the KEGG pathway of their KEGG reaction, so a group may be only a fragment of its pathway. Arrows are two-way because the pipeline did not curate directions.

- H(+) + diphosphate(3-) + UDP-D-glucose(2-) <-> H(+) + UTP (3-) + alpha-D-glucose 1-phosphate(2-) in the intracellular. UTP:alpha-D-glucose-1-phosphate uridylyltransferase (EC 2.7.7.9), encoded by PTH_2768.
- alpha-D-glucose 6-phosphate(2-) <-> alpha-D-glucose 1-phosphate(2-) in the intracellular. alpha-D-Glucose 1-phosphate 1,6-phosphomutase (EC 5.4.2.10, 5.4.2.2, 5.4.2.5, 5.4.2.6, 5.4.2.8), encoded by PTH_0398.
- alpha-D-galactose 1-phosphate(2-) + UDP-D-glucose(2-) <-> alpha-D-glucose 1-phosphate(2-) + UDP-alpha-D-galactose in the intracellular. UDP-glucose:alpha-D-galactose-1-phosphate uridylyltransferase (EC 2.7.7.12), encoded by PTH_1331.
- UDP-D-glucose(2-) <-> UDP-alpha-D-galactose in the intracellular. UDP-glucose 4-epimerase (EC 5.1.3.2), encoded by PTH_0441 or PTH_1095 or PTH_2767.
- H(+) + diphosphate(3-) + UDP-alpha-D-galactose <-> H(+) + UTP (3-) + alpha-D-galactose 1-phosphate(2-) in the intracellular. UTP:alpha-D-galactose-1-phosphate uridylyltransferase (EC 2.7.7.10), encoded by PTH_1331.
- H(+) + diphosphate(3-) + UDP-N-acetyl-alpha-D-glucosamine(2-) <-> H(+) + UTP (3-) + N-acetyl-alpha-D-glucosamine 1-phosphate(2-) in the intracellular. UTP:N-acetyl-alpha-D-glucosamine-1-phosphate uridylyltransferase (EC 2.7.7.23), encoded by PTH_0104.
- H(+) + CoA + N-acetyl-alpha-D-glucosamine 1-phosphate(2-) <-> acetyl-CoA(4-) + alpha-D-glucosamine 1-phosphate(1-) in the intracellular. Acetyl-CoA:D-glucosamine-1-phosphate N-acetyltransferase (EC 2.3.1.157), encoded by PTH_0104.
- alpha-D-glucosamine 1-phosphate(1-) <-> 2-ammonio-2-deoxy-D-glucopyranose 6-phosphate(1-) in the intracellular. D-Glucosamine 1-phosphate 1,6-phosphomutase (EC 5.4.2.10, 5.4.2.2), encoded by PTH_0538.
- L-glutamine zwitterion + beta-D-fructofuranose 6-phosphate(2-) <-> 2-ammonio-2-deoxy-D-glucopyranose 6-phosphate(1-) + L-glutamate in the intracellular. L-glutamine:D-fructose-6-phosphate isomerase (deaminating) (EC 2.6.1.16), encoded by PTH_0539 or PTH_2664.
- H2O + 2-ammonio-2-deoxy-D-glucopyranose 6-phosphate(1-) <-> NH4(+) + beta-D-fructofuranose 6-phosphate(2-) in the intracellular. D-glucosamine-6-phosphate aminohydrolase (ketol isomerizing) (EC 3.5.99.6), encoded by PTH_2664 or PTH_0539.
- beta-D-fructofuranose 6-phosphate(2-) <-> alpha-D-glucose 6-phosphate(2-) in the intracellular. alpha-D-Glucose 6-phosphate ketol-isomerase (EC 5.3.1.9), encoded by PTH_2731.
- H(+) + alpha-D-glucose 6-phosphate(2-) + ADP <-> ATP + alpha-D-glucose in the intracellular. ATP:alpha-D-glucose 6-phosphotransferase (EC 2.7.1.1, 2.7.1.2), encoded by PTH_2734.
- an oligophosphate + alpha-D-glucose <-> an oligophosphate + alpha-D-glucose 6-phosphate(2-) in the intracellular. Polyphosphate:D-glucose 6-phosphotransferase (EC 2.7.1.63), encoded by PTH_2734.
- alpha-D-mannose 1-phosphate(2-) <-> D-mannopyranose 6-phosphate(2-) in the intracellular. D-mannose 6-phosphate 1,6-phosphomutase (EC 5.4.2.8), encoded by PTH_0398.
- H2O + UDP-N-acetyl-alpha-D-glucosamine(2-) <-> H(+) + UDP + N-acetyl-alpha-D-mannosamine in the intracellular. UDP-N-acetyl-D-glucosamine 2-epimerase (EC 3.2.1.-, 3.2.1.183, 5.1.3.14), encoded by PTH_0384 or PTH_2821.
- UDP-N-acetyl-alpha-D-glucosamine(2-) <-> UDP-N-acetyl-alpha-D-mannosamine in the intracellular. UDP-N-acetyl-D-glucosamine 2-epimerase (EC 5.1.3.14), encoded by PTH_0384 or PTH_2821.
- UDP-N-acetyl-alpha-D-glucosamine(2-) + phosphoenolpyruvate <-> UDP-N-acetyl-3-O-(1-carboxylatovinyl)-alpha-D-glucosamine + phosphate in the intracellular. Phosphoenolpyruvate:UDP-N-acetyl-D-glucosamine 1-carboxyvinyl-transferase (EC 2.5.1.7), encoded by PTH_1858 or PTH_2858.
- H(+) + NADH(2-) + UDP-N-acetyl-3-O-(1-carboxylatovinyl)-alpha-D-glucosamine <-> UDP-N-acetyl-alpha-D-muramate + NAD(+) in the intracellular. UDP-N-acetylmuramate:NADP+ oxidoreductase (EC 1.1.1.158), encoded by PTH_1859.
- H2O + UDP-N-acetyl-alpha-D-glucosamine(2-) + 2 NAD(+) <-> 3 H(+) + 2 NADH(2-) + UDP-N-2-acetamido-2-deoxy-alpha-D-glucuronate in the intracellular. UDP-N-acetyl-D-glucosamine:NAD+ 6-oxidoreductase (EC 1.1.1.136), encoded by PTH_1076.
- H(+) + UDP-N-acetyl-3-O-(1-carboxylatovinyl)-alpha-D-glucosamine + NADPH <-> NADP(+) + UDP-N-acetyl-alpha-D-muramate in the intracellular. UDP-N-acetylmuramate:NADP+ oxidoreductase (EC 1.1.1.158), encoded by PTH_1859.
- N,N'-diacetylchitobiose + H2O <-> 2 N-acetyl-D-glucosamine in the intracellular. chitobiose N-acetylglucosaminohydrolase (EC 3.2.1.52), encoded by PTH_2281.

Genes: PTH_2731, PTH_0398, PTH_2734, PTH_2768, PTH_0441, PTH_1095, PTH_2767, PTH_1331, PTH_0539, PTH_2664, PTH_0104, PTH_0384, PTH_2821, PTH_0538, PTH_1858, PTH_2858, PTH_1859, PTH_1076, PTH_2281